A KEGG organism pathway
Organism: Pan paniscus (bonobo) (Eukaryotes > Animals > Mammals > Primates)
The steps and any description are KEGG's general ones. This genome's genes are matched to them by orthology.

[Genes]
CD46 (100974092): membrane cofactor protein isoform X4 [K04007]
CD80 (100967832): T-lymphocyte activation antigen CD80 [K05412]
CD86 (100981251): T-lymphocyte activation antigen CD86 isoform X1 [K05413]
CXADR (100972956): coxsackievirus and adenovirus receptor isoform X1 [K06788]

This pathway is Virion - Adenovirus - Pan paniscus (bonobo).
KEGG pathway pps03267
Class: Genetic Information Processing > Information processing in viruses
